Organism: Halopseudomonas laoshanensis. Proteins placed by automatic annotation (unreviewed entries).

Sub-pathway: GMP from XMP (L-Gln route)
Step 1 of 1: GMP synthase (glutamine-hydrolyzing) (EC 6.3.5.2). Genes: guaA (DT594_09055, A0A7V7GU60)
  XMP + L-glutamine + ATP + H2O = GMP + L-glutamate + AMP + diphosphate + 2 H(+) [RHEA:11680]

Pathway: GMP biosynthesis (purine metabolism) in Halopseudomonas laoshanensis.
